Fatty acid biosynthesis in Fusarium venenatum

Class: Lipid metabolism. Proteins placed by automatic annotation (unreviewed entries).

Member: very-long-chain (3R)-3-hydroxyacyl-CoA dehydratase (EC 4.2.1.134). Genes: A0A2L2SNZ7, A0A2L2TB67
  a very-long-chain (3R)-3-hydroxyacyl-CoA = a very-long-chain (2E)-enoyl-CoA + H2O [RHEA:45812]
Member: very-long-chain 3-oxoacyl-CoA reductase (EC 1.1.1.330). Genes: A0A2L2TSS5
  a very-long-chain (3R)-3-hydroxyacyl-CoA + NADP(+) = a very-long-chain 3-oxoacyl-CoA + NADPH + H(+) [RHEA:48680]
